Pathway: Sulfur relay system - Pantoea rwandensis
KEGG pathway kln04122
Organism: Pantoea rwandensis (Prokaryotes > Bacteria > Enterobacteria > Pantoea)
Derived from the reference map by orthology, which does not show that the pathway is active here.
Class: Genetic Information Processing > Folding, sorting and degradation

Ubiquitin and ubiquitin-like proteins (Ubls) are signalling messengers that control many cellular functions, such as cell proliferation, apoptosis, and DNA repair. It is suggested that Ub-protein modification evolved from prokaryotic sulfurtransfer systems. Molybdenum cofactor (Moco) and thiamin are sulfur-containing cofactors whose biosynthesis includes a key sulfur transfer step that uses unique sulfur carrier proteins, MoaD and ThiS. Ubiquitin, MoaD, and ThiS are all structurally related proteins whose C-termini are activated through adenylation by homologous E1-like enzymes. s2T biosynthesis may share similar chemistry with Moco and thiamin synthesis. In Saccharomyces cerevisiae, Urm1 and Uba4 function as part of a ubl protein conjugation system, though they have sequence homology to bacterial sulfur-transfer enzymes and the ability to function in sulfur transfer.

## Interactions and regulation (reference wiring, genes placed by orthology)
* Key: -> activation, -| inhibition, => induced expression, =| repressed expression, --- binding, -+- dissociation, ..> indirect effect, -/- lost interaction, ... state change.
* LH22_07850 [iscS] -> sseA
* LH22_07850 [iscS] -> LH22_00940 [tusA]
* LH22_00940 [tusA] -> LH22_04065 [tusD]
* LH22_04065 [tusD] -> LH22_04070 [tusC]; LH22_15300 [tusE]
* LH22_15300 [tusE] -> mnmA (binding/association)
* moaD --- LH22_15885 [moeB]
* moaD -> moaE
* LH22_07850 [iscS] -> LH22_15885 [moeB]
* LH22_04075 [tusB] -> LH22_04070 [tusC]
* LH22_07850 [iscS] -> LH22_17645 [thiI]

## Genes
* LH22_07850: cysteine desulfurase [K04487; EC 2.8.1.7]
* sseA (LH22_07865): 3-mercaptopyruvate sulfurtransferase [K01011; EC 2.8.1.1, 2.8.1.2]
* LH22_00940: sulfur transfer protein SirA [K04085; EC 2.8.1.-]
* LH22_04075: sulfur transfer complex subunit TusB [K07237]
* LH22_04070: sulfur relay protein TusC [K07236]
* LH22_04065: sulfur transfer complex subunit TusD [K07235; EC 2.8.1.-]
* [EC:2.8.1.-]
* LH22_15300: sulfur transfer protein TusE [K11179; EC 2.8.1.-]
* mnmA (LH22_14615): tRNA 2-thiouridylase [K00566; EC 2.8.1.13]
* moaE (LH22_16335): molybdopterin guanine dinucleotide biosynthesis protein MoaE [K03635; EC 2.8.1.12]
* moaA (LH22_16355): molybdenum cofactor biosynthesis protein [K03639; EC 4.1.99.22]
* moaD (LH22_16340): molybdopterin synthase small subunit [K03636]
* LH22_15885: molybdopterin-synthase adenylyltransferase [K21029; EC 2.7.7.80]
* moaC (LH22_16345): molybdenum cofactor biosynthesis protein MoaC [K03637; EC 4.6.1.17]
* mogA (LH22_19130): molybdenum cofactor biosynthesis protein MogA [K03831; EC 2.7.7.75]
* LH22_16350: molybdopterin biosynthesis protein
* LH22_17645: tRNA s(4)U8 sulfurtransferase [K03151; EC 2.8.1.4]
